Organism: Kushneria avicenniae. Proteins placed by automatic annotation (unreviewed entries).

Member: ribonucleoside-diphosphate reductase (EC 1.17.4.1). Genes: SAMN05421848_2366 (A0A1I1L3N4), SAMN05421848_2365 (A0A1I1L9H2)
  a 2'-deoxyribonucleoside 5'-diphosphate + [thioredoxin]-disulfide + H2O = a ribonucleoside 5'-diphosphate + [thioredoxin]-dithiol [RHEA:23252]

Pathway: DNA replication (genetic information processing) in Kushneria avicenniae.
